Pathway: Neuroactive ligand signaling - Salmo trutta (river trout) (part 2 of 2)
KEGG pathway stru04082
Organism: Salmo trutta (river trout) (Eukaryotes > Animals > Fishes > other Teleostei)
Projected from a reference pathway through KEGG orthologs, so not all of it need apply to this organism.

[Genes]
* 115207476: guanine nucleotide-binding protein G(I)/G(S)/G(T) subunit beta-1 [K04536]
* 115148966: guanine nucleotide-binding protein G(I)/G(S)/G(T) subunit beta-2 [K04537]
* 115154423: guanine nucleotide-binding protein G(I)/G(S)/G(T) subunit beta-2 [K04537]
* 115151527: guanine nucleotide-binding protein subunit beta-4 [K04538]
* 115157969: guanine nucleotide-binding protein subunit beta-4 [K04538]
* 115166976: guanine nucleotide-binding protein subunit beta-5 [K04539]
* 115192893: guanine nucleotide-binding protein subunit beta-5 [K04539]
* 115196590: guanine nucleotide-binding protein subunit beta-5 [K04539]
* 115203340: guanine nucleotide-binding protein subunit beta-5 [K04539]
* 115154675: guanine nucleotide-binding protein G(I)/G(S)/G(O) subunit gamma-3 [K04540]
* 115204272: guanine nucleotide-binding protein G(I)/G(S)/G(O) subunit gamma-3 [K04540]
* gng4 (115155336): guanine nucleotide-binding protein G(I)/G(S)/G(O) subunit gamma-4 [K04541]
* 115200873: guanine nucleotide-binding protein G(I)/G(S)/G(O) subunit gamma-4 [K04541]
* 115147636: guanine nucleotide-binding protein G(I)/G(S)/G(O) subunit gamma-5 [K04542]
* 115157229: guanine nucleotide-binding protein G(I)/G(S)/G(O) subunit gamma-5 [K04542]
* 115169550: guanine nucleotide-binding protein G(I)/G(S)/G(O) subunit gamma-5 [K04542]
* 115171595: guanine nucleotide-binding protein G(I)/G(S)/G(O) subunit gamma-5 [K04542]
* 115178752: guanine nucleotide-binding protein G(I)/G(S)/G(O) subunit gamma-5 [K04542]
* 115204620: guanine nucleotide-binding protein G(I)/G(S)/G(O) subunit gamma-5 [K04542]
* 115179427: guanine nucleotide-binding protein G(I)/G(S)/G(O) subunit gamma-7 [K04543]
* gng7 (115196192): guanine nucleotide-binding protein G(I)/G(S)/G(O) subunit gamma-7 [K04543]
* 115154745: guanine nucleotide-binding protein G(I)/G(S)/G(O) subunit gamma-8 [K04544]
* 115204352: guanine nucleotide-binding protein G(I)/G(S)/G(O) subunit gamma-8 [K04544]
* gng10 (115149533): guanine nucleotide-binding protein G(I)/G(S)/G(O) subunit gamma-10 [K04545]
* 115158917: guanine nucleotide-binding protein G(I)/G(S)/G(O) subunit gamma-13 [K04547]
* 115188940: guanine nucleotide-binding protein G(I)/G(S)/G(O) subunit gamma-13 [K04547]
* gng13b (115189487): guanine nucleotide-binding protein G(I)/G(S)/G(O) subunit gamma-13 [K04547]
* 115189506: guanine nucleotide-binding protein G(I)/G(S)/G(O) subunit gamma-13 [K04547]
* 115173221: guanine nucleotide-binding protein G(T) subunit gamma-T1 [K04548]
* 115176153: guanine nucleotide-binding protein G(T) subunit gamma-T1 [K04548]
* 115170993: guanine nucleotide-binding protein G(I)/G(S)/G(O) subunit gamma-T2 [K04549]
* gngt2a (115196795): guanine nucleotide-binding protein G(I)/G(S)/G(O) subunit gamma-T2 [K04549]
* gngt2b (115201458): guanine nucleotide-binding protein G(I)/G(S)/G(O) subunit gamma-T2 [K04549]
* 115161988: metabotropic glutamate receptor 1-like isoform X1 [K04603]
* grm1b (115172241): metabotropic glutamate receptor 1-like isoform X1 [K04603]
* grm1a (115174449): metabotropic glutamate receptor 1-like isoform X1 [K04603]
* 115179270: metabotropic glutamate receptor 1-like isoform X1 [K04603]
* 115191138: metabotropic glutamate receptor 5-like [K04604]
* grm5a (115202675): metabotropic glutamate receptor 5-like [K04604]
* 115150321: metabotropic glutamate receptor 2 [K04605]
* 115150530: metabotropic glutamate receptor 2-like [K04605]
* 115207886: metabotropic glutamate receptor 2 [K04605]
* 115208110: metabotropic glutamate receptor 2-like [K04605]
* grm3 (115152037): metabotropic glutamate receptor 3 isoform X1 [K04606]
* 115196713: metabotropic glutamate receptor 3 [K04606]
* 115151028: metabotropic glutamate receptor 4-like isoform X1 [K04607]
* 115165803: metabotropic glutamate receptor 4-like [K04607]
* 115168131: metabotropic glutamate receptor 4 [K04607]
* 115207396: metabotropic glutamate receptor 4 isoform X1 [K04607]
* 115150852: metabotropic glutamate receptor 6 [K04608]
* grm6a (115168563): glutamate receptor, metabotropic 6a isoform X1 [K04608]
* 115207570: metabotropic glutamate receptor 6-like [K04608]
* grm7 (115150001): metabotropic glutamate receptor 7 isoform X1 [K04609]
* 115166309: metabotropic glutamate receptor 7 isoform X1 [K04609]
* 115168490: metabotropic glutamate receptor 7 [K04609]
* 115207272: metabotropic glutamate receptor 7-like [K04609]
* grm8a (115180287): metabotropic glutamate receptor 8 isoform X1 [K04610]
* grm8b (115192738): glutamate receptor, metabotropic 8b [K04610]
* 115197031: metabotropic glutamate receptor 8-like [K04610]
* 115198752: metabotropic glutamate receptor 8-like isoform X1 [K04610]
* 115165853: gamma-aminobutyric acid type B receptor subunit 2 [K04615]
* 115174040: gamma-aminobutyric acid type B receptor subunit 2 [K04615]
* 115175312: gamma-aminobutyric acid type B receptor subunit 1 [K04615]
* 115175547: gamma-aminobutyric acid type B receptor subunit 2-like [K04615]
* 115177025: gamma-aminobutyric acid type B receptor subunit 1 [K04615]
* 115177228: gamma-aminobutyric acid type B receptor subunit 2 [K04615]
* 115177665: gamma-aminobutyric acid type B receptor subunit 1 [K04615]
* 115150537: guanine nucleotide-binding protein G(i) subunit alpha [K04630]
* 115150599: guanine nucleotide-binding protein G(i) subunit alpha [K04630]
* 115150976: guanine nucleotide-binding protein G(i) subunit alpha [K04630]
* 115152154: guanine nucleotide-binding protein G(i) subunit alpha [K04630]
* 115165324: guanine nucleotide-binding protein G(i) subunit alpha [K04630]
* 115168690: guanine nucleotide-binding protein G(i) subunit alpha [K04630]
* gnai1 (115180555): guanine nucleotide-binding protein G(i) subunit alpha [K04630]
* 115197349: guanine nucleotide-binding protein G(i) subunit alpha [K04630]
* 115199006: guanine nucleotide-binding protein G(i) subunit alpha [K04630]
* gnai2b (115207454): guanine nucleotide-binding protein G(i) subunit alpha [K04630]
* 115207803: guanine nucleotide-binding protein G(i) subunit alpha [K04630]
* 115207876: guanine nucleotide-binding protein G(i) subunit alpha [K04630]
* 115166205: guanine nucleotide-binding protein G(s) subunit alpha [K04632]
* gnas (115168329): guanine nucleotide-binding protein G(s) subunit alpha [K04632]
* 115150015: guanine nucleotide-binding protein G(olf) subunit alpha-like isoform X1 [K04633]
* 115170218: guanine nucleotide-binding protein G(olf) subunit alpha-like [K04633]
* gnal (115195582): guanine nucleotide-binding protein G(olf) subunit alpha-like isoform X1 [K04633]
* 115149346: guanine nucleotide-binding protein G(q) subunit alpha [K04634]
* 115159209: guanine nucleotide-binding protein G(q) subunit alpha [K04634]
* 115164831: guanine nucleotide-binding protein G(q) subunit alpha [K04634]
* 115199825: guanine nucleotide-binding protein G(q) subunit alpha [K04634]
* 115158280: guanine nucleotide-binding protein subunit alpha-11 [K04635]
* 115179716: guanine nucleotide-binding protein subunit alpha-11 [K04635]
* 115192595: guanine nucleotide-binding protein subunit alpha-11 [K04635]
* 115196175: guanine nucleotide-binding protein subunit alpha-11 [K04635]
* 115151171: neuronal acetylcholine receptor subunit alpha-4-like [K04806]
* chrna4b (115166074): neuronal acetylcholine receptor subunit alpha-4-like [K04806]
* 115187580: neuronal acetylcholine receptor subunit alpha-3-like [K04808]
* 115166808: neuronal acetylcholine receptor subunit alpha-7-like isoform X1 [K04809]
* 115172121: neuronal acetylcholine receptor subunit alpha-7-like isoform X1 [K04809]
* 115173282: neuronal acetylcholine receptor subunit alpha-7-like isoform X1 [K04809]
* chrna11 (115176061): neuronal acetylcholine receptor subunit alpha-7-like [K04809]
* 115177205: neuronal acetylcholine receptor subunit alpha-7-like isoform X1 [K04809]
* 115177207: neuronal acetylcholine receptor subunit alpha-7-like [K04809]
* 115177267: neuronal acetylcholine receptor subunit alpha-7-like isoform X1 [K04809]
* 115191635: neuronal acetylcholine receptor subunit alpha-7-like isoform X1 [K04809]
* 115197124: CHRNA7-FAM7A fusion protein-like isoform X1 [K04809]
* 115202480: neuronal acetylcholine receptor subunit alpha-7-like isoform X1 [K04809]
* 115203520: neuronal acetylcholine receptor subunit alpha-7-like [K04809]
* 115205210: neuronal acetylcholine receptor subunit alpha-7-like [K04809]
* 115187579: neuronal acetylcholine receptor subunit beta-2-like [K04813]
* 115147836: 5-hydroxytryptamine receptor 3A-like [K04819]
* htr3b (115148699): 5-hydroxytryptamine receptor 3B-like [K04819]
* 115152513: 5-hydroxytryptamine receptor 3A-like [K04819]
* 115182041: 5-hydroxytryptamine receptor 3A-like [K04819]
* 115194233: 5-hydroxytryptamine receptor 3A-like [K04819]
* slc6a1b (115149971): sodium- and chloride-dependent GABA transporter 1 [K05034]
* 115166145: sodium- and chloride-dependent GABA transporter 1-like [K05034]
* 115168392: sodium- and chloride-dependent GABA transporter 1-like isoform X1 [K05034]
* 115180581: sodium- and chloride-dependent GABA transporter 1-like isoform X1 [K05034]
* 115199119: sodium- and chloride-dependent GABA transporter 1-like isoform X1 [K05034]
* 115207211: sodium- and chloride-dependent GABA transporter 1-like [K05034]
* 115167015: sodium-dependent noradrenaline transporter-like [K05035]
* 115203312: sodium-dependent noradrenaline transporter-like [K05035]
* 115190613: sodium-dependent dopamine transporter-like [K05036]
* slc6a3 (115191073): sodium-dependent dopamine transporter [K05036]
* 115162800: sodium-dependent serotonin transporter-like [K05037]
* 115164845: sodium-dependent serotonin transporter-like [K05037]
* slc6a4b (115199815): sodium-dependent serotonin transporter-like isoform X1 [K05037]
* slc6a4a (115206062): sodium-dependent serotonin transporter-like [K05037]
* slc6a9 (115157010): sodium- and chloride-dependent glycine transporter 1-like isoform X1 [K05038]
* slc6a5 (115167608): sodium- and chloride-dependent glycine transporter 2 [K05038]
* 115169760: sodium- and chloride-dependent glycine transporter 1-like isoform X1 [K05038]
* 115197587: sodium- and chloride-dependent glycine transporter 2-like [K05038]
* 115202826: sodium- and chloride-dependent glycine transporter 2-like isoform X1 [K05038]
* slc6a11b (115149970): sodium- and chloride-dependent GABA transporter 3 [K05044]
* 115148669: sodium- and chloride-dependent GABA transporter 2-like [K05045]
* 115149631: sodium- and chloride-dependent GABA transporter 2-like [K05045]
* 115150368: sodium- and chloride-dependent GABA transporter 2-like isoform X1 [K05045]
* 115163681: sodium- and chloride-dependent GABA transporter 2-like [K05045]
* slc6a11a (115208061): sodium- and chloride-dependent GABA transporter 2-like [K05045]
* slc6a22.2 (115150345): sodium- and chloride-dependent GABA transporter 2-like [K05046]
* 115150346: sodium- and chloride-dependent GABA transporter 2-like isoform X1 [K05046]
* 115150365: sodium- and chloride-dependent GABA transporter 2-like isoform X1 [K05046]
* 115179188: sodium- and chloride-dependent GABA transporter 2-like isoform X1 [K05046]
* 115180427: sodium- and chloride-dependent GABA transporter 2-like [K05046]
* 115180580: sodium- and chloride-dependent GABA transporter 2-like [K05046]
* 115192679: sodium- and chloride-dependent GABA transporter 2-like isoform X1 [K05046]
* 115196977: sodium- and chloride-dependent GABA transporter 2-like [K05046]
* 115199118: sodium- and chloride-dependent GABA transporter 2-like [K05046]
* 115208080: sodium- and chloride-dependent GABA transporter 2-like isoform X1 [K05046]
* 115208082: sodium- and chloride-dependent GABA transporter 2-like isoform X1 [K05046]
* 115208083: sodium- and chloride-dependent GABA transporter 2-like isoform X1 [K05046]
* 115154643: gamma-aminobutyric acid receptor subunit alpha-3-like isoform X1 [K05175]
* 115162185: gamma-aminobutyric acid receptor subunit alpha-2 isoform X1 [K05175]
* 115167414: gamma-aminobutyric acid receptor subunit alpha-4 [K05175]
* gabra2a (115172468): gamma-aminobutyric acid receptor subunit alpha-2 [K05175]
* 115196078: gamma-aminobutyric acid receptor subunit alpha-5 isoform X1 [K05175]
* 115205137: gamma-aminobutyric acid receptor subunit alpha-2 [K05175]
* 115205138: gamma-aminobutyric acid receptor subunit alpha-6-like [K05175]
* 115162184: gamma-aminobutyric acid receptor subunit beta-1-like [K05181]
* 115167402: gamma-aminobutyric acid receptor subunit beta-2-like isoform X1 [K05181]
* 115179365: gamma-aminobutyric acid receptor subunit beta-3-like isoform X1 [K05181]
* 115196077: gamma-aminobutyric acid receptor subunit beta-3 isoform X1 [K05181]
* gabrg2 (115148532): gamma-aminobutyric acid receptor subunit gamma-2 isoform X1 [K05186]
* 115153992: gamma-aminobutyric acid receptor subunit gamma-2 isoform X1 [K05186]
* gabrg1 (115172469): gamma-aminobutyric acid receptor subunit gamma-1 isoform X1 [K05186]
* 115153052: gamma-aminobutyric acid receptor subunit pi-like isoform X1 [K05189]
* 115193958: gamma-aminobutyric acid receptor subunit pi [K05189]
* 115202204: glycine receptor subunit alpha-3-like isoform X1 [K05195]
* 115153917: glutamate receptor 1-like isoform X1 [K05197]
* gria3a (115148999): glutamate receptor 3 [K05199]
* 115154457: glutamate receptor 3 [K05199]
* gria3b (115167562): glutamate receptor 3 [K05199]
* 115205680: glutamate receptor 3 [K05199]
* 115176750: glutamate receptor, ionotropic kainate 3 [K05203]
* grik3 (115177238): glutamate receptor, ionotropic kainate 3 [K05203]
* grin1a (115159511): glutamate receptor ionotropic, NMDA 1-like isoform X1 [K05208]
* grin1b (115167675): glutamate receptor ionotropic, NMDA 1-like isoform X1 [K05208]
* 115204130: glutamate receptor ionotropic, NMDA 1 isoform X1 [K05208]
* 115147307: LOW QUALITY PROTEIN: glutamate receptor ionotropic, NMDA 2B-like [K05210]
* 115171334: glutamate receptor ionotropic, NMDA 2B-like [K05210]
* 115178076: LOW QUALITY PROTEIN: glutamate receptor ionotropic, NMDA 2B-like [K05210]
* grin2ba (115200387): glutamate receptor ionotropic, NMDA 2B [K05210]
* 115163182: glutamate receptor ionotropic, NMDA 2C-like [K05211]
* 115171425: glutamate receptor ionotropic, NMDA 2C-like isoform X1 [K05211]
* 115200801: glutamate receptor ionotropic, NMDA 2C-like [K05211]
* 115202479: glutamate receptor ionotropic, NMDA 2C-like isoform X1 [K05211]
* grin2da (115173146): glutamate receptor ionotropic, NMDA 2D-like [K05212]
* 115176134: uncharacterized protein LOC115176134 [K05212]
* 115176163: glutamate receptor ionotropic, NMDA 2D-like [K05212]
* grin3a (115149516): glutamate receptor ionotropic, NMDA 3A-like [K05213]
* 115159837: glutamate receptor ionotropic, NMDA 3A-like [K05213]
* 115151654: glutamate receptor ionotropic, NMDA 3A-like [K05214]
* grin3bb (115158947): glutamate receptor ionotropic, NMDA 3B-like [K05214]
* 115195153: glutamate receptor ionotropic, NMDA 3B-like [K05214]
* p2rx1 (115148444): P2X purinoceptor 1 isoform X1 [K05215]
* 115153907: P2X purinoceptor 1-like isoform X1 [K05215]
* 115164867: P2X purinoceptor 2-like [K05216]
* p2rx2 (115199611): P2X purinoceptor 2-like [K05216]
* p2rx3a (115171901): P2X purinoceptor 3-like [K05217]
* 115191875: P2X purinoceptor 3-like [K05217]
* p2rx3b (115202032): P2X purinoceptor 3-like [K05217]
* 115204882: P2X purinoceptor 3-like [K05217]
* p2rx4a (115159998): P2X purinoceptor 4-like [K05218]
* p2rx4b (115199959): P2X purinoceptor 4-like [K05218]
* p2rx5 (115148850): P2X purinoceptor 5-like isoform X1 [K05219]
* 115154311: P2X purinoceptor 5-like isoform X1 [K05219]
* 115206315: P2X purinoceptor 5-like isoform X1 [K05219]
* 115161912: proopiomelanocortin [K05228]
* 115172963: proopiomelanocortin [K05228]
* 115187348: proopiomelanocortin [K05228]
* 115156668: agouti related protein [K05231]
* 115170048: agouti related protein [K05231]
* agrp (115202715): agouti related protein [K05231]
* 115165493: tachykinin 3 [K05240]
* tac3 (115167835): tachykinin 3 [K05240]
* slc1a1 (115194227): excitatory amino acid transporter 3-like [K05612]
* 115198219: excitatory amino acid transporter 3-like [K05612]
* slc1a2b (115152125): excitatory amino acid transporter 2-like isoform X1 [K05613]
* 115166788: excitatory amino acid transporter 2-like isoform X1 [K05613]
* 115171477: excitatory amino acid transporter 2-like isoform X1 [K05613]
* 115197311: excitatory amino acid transporter 2-like isoform X1 [K05613]
* 115203033: excitatory amino acid transporter 2-like [K05613]
* 115203648: excitatory amino acid transporter 2-like isoform X1 [K05613]
* 115149231: excitatory amino acid transporter 1-like [K05614]
* 115159358: excitatory amino acid transporter 1-like [K05614]
* 115165005: excitatory amino acid transporter 1-like [K05614]
* 115151758: excitatory amino acid transporter 1-like isoform X1 [K05617]
* 115158171: excitatory amino acid transporter 1-like [K05617]
* 115151637: excitatory amino acid transporter 5-like [K05618]
* slc1a7a (115157514): excitatory amino acid transporter 5-like [K05618]
* 115158070: excitatory amino acid transporter 5-like [K05618]
* slc1a7b (115158677): excitatory amino acid transporter 5-like isoform X1 [K05618]
* 115169301: excitatory amino acid transporter 5-like [K05618]
* 115179736: excitatory amino acid transporter 5-like isoform X1 [K05618]
* slc1a8b (115196207): excitatory amino acid transporter 5-like [K05618]
* 115148531: D(5)-like dopamine receptor [K05840]
* 115149853: D(1B) dopamine receptor-like [K05840]
* 115153292: D(1C) dopamine receptor-like [K05840]
* 115193381: D(1C) dopamine receptor-like [K05840]
* 115200796: D(5)-like dopamine receptor [K05840]
* drd5a (115207109): D(1B) dopamine receptor-like [K05840]
* plcb2 (115162398): 1-phosphatidylinositol 4,5-bisphosphate phosphodiesterase beta-2 [K05858; EC 3.1.4.11]
* 115172491: phosphatidylinositol phospholipase C, beta [K05858; EC 3.1.4.11]
* 115172765: phosphatidylinositol phospholipase C, beta [K05858; EC 3.1.4.11]
* 115174482: phosphatidylinositol phospholipase C, beta [K05858; EC 3.1.4.11]
* 115174483: phosphatidylinositol phospholipase C, beta [K05858; EC 3.1.4.11]
* 115184997: phosphatidylinositol phospholipase C, beta [K05858; EC 3.1.4.11]
* 115198619: phosphatidylinositol phospholipase C, beta [K05858; EC 3.1.4.11]
* 115199598: phosphatidylinositol phospholipase C, beta [K05858; EC 3.1.4.11]
* 115173520: guanine nucleotide-binding protein G(I)/G(S)/G(T) subunit beta-3 [K07825]
* 115175948: guanine nucleotide-binding protein G(I)/G(S)/G(T) subunit beta-3 [K07825]
* 115176477: guanine nucleotide-binding protein G(I)/G(S)/G(T) subunit beta-3 [K07825]
* 115177279: guanine nucleotide-binding protein G(I)/G(S)/G(T) subunit beta-3 [K07825]
* 115161966: guanine nucleotide-binding protein G(I)/G(S)/G(O) subunit gamma-2 [K07826]
* 115172221: guanine nucleotide-binding protein G(I)/G(S)/G(O) subunit gamma-2 [K07826]
* 115157130: adenylate cyclase 1 [K08041; EC 4.6.1.1]
* 115158652: adenylate cyclase 1 [K08041; EC 4.6.1.1]
* 115169640: adenylate cyclase 1 [K08041; EC 4.6.1.1]
* adcy2b (115173833): adenylate cyclase 2 [K08042; EC 4.6.1.1]
* 115175633: adenylate cyclase 2 [K08042; EC 4.6.1.1]
* 115175579: adenylate cyclase 3 [K08043; EC 4.6.1.1]
* 115177411: adenylate cyclase 3 [K08043; EC 4.6.1.1]
* 115191681: adenylate cyclase 3 [K08043; EC 4.6.1.1]
* adcy5 (115155606): adenylate cyclase 5 [K08045; EC 4.6.1.1]
* 115160940: adenylate cyclase 5 [K08045; EC 4.6.1.1]
* 115165462: adenylate cyclase 6 [K08046; EC 4.6.1.1]
* adcy6a (115166185): adenylate cyclase 6 [K08046; EC 4.6.1.1]
* 115167808: adenylate cyclase 6 [K08046; EC 4.6.1.1]
* 115168355: adenylate cyclase 6 [K08046; EC 4.6.1.1]
* 115167552: adenylate cyclase 7 [K08047; EC 4.6.1.1]
* 115203287: adenylate cyclase 7 [K08047; EC 4.6.1.1]
* adcy8 (115156513): adenylate cyclase type 8 isoform X1 [K08048; EC 4.6.1.1]
* si:ch211-132f19.7 (115161910): adenylate cyclase 8 [K08048; EC 4.6.1.1]
* 115147400: adenylate cyclase 9 [K08049; EC 4.6.1.1]
* 115171775: adenylate cyclase 9 [K08049; EC 4.6.1.1]
* 115178829: adenylate cyclase 9 [K08049; EC 4.6.1.1]
* 115206444: adenylate cyclase 9 [K08049; EC 4.6.1.1]
* slc18a2 (115153163): synaptic vesicular amine transporter [K08155]
* slc18a1 (115167658): chromaffin granule amine transporter-like [K08155]
* 115193833: synaptic vesicular amine transporter-like isoform X1 [K08155]
* 115171246: P2Y purinoceptor 11 [K08387]
* p2ry11 (115199371): P2Y purinoceptor 11 [K08387]
* 115163792: P2Y purinoceptor 13 [K08388]
* 115163793: P2Y purinoceptor 13-like isoform X1 [K08388]
* 115163922: P2Y purinoceptor 13-like [K08388]
* 115206659: P2Y purinoceptor 13 [K08388]
* 115206868: P2Y purinoceptor 13-like [K08388]
* 115152177: vesicular glutamate transporter 3-like [K12302]
* 115159427: vesicular glutamate transporter 1-like [K12302]
* 115167126: vesicular glutamate transporter 2.1-like [K12302]
* 115171854: vesicular glutamate transporter 1-like [K12302]
* 115192908: vesicular glutamate transporter 2.1-like [K12302]
* slc17a8 (115197372): vesicular glutamate transporter 3 [K12302]
* 115200933: vesicular glutamate transporter 1-like isoform X1 [K12302]
* slc17a6b (115203208): vesicular glutamate transporter 2.1 [K12302]
* 115207709: vesicular glutamate transporter 1-like [K12302]
* 115165715: solute carrier family 17 member 9-like isoform X1 [K12303]
* 115168495: solute carrier family 17 member 9-like [K12303]
* 115169379: solute carrier family 17 member 9-like [K12303]
* 115155736: high-affinity choline transporter 1-like [K14387]
* 115161064: high-affinity choline transporter 1-like isoform X1 [K14387]
* 115163729: high-affinity choline transporter 1-like isoform X1 [K14387]
* 115183909: high-affinity choline transporter 1-like [K14387]
* 115183910: high-affinity choline transporter 1-like [K14387]
* 115187372: high affinity choline transporter 1-like [K14387]
* 115187373: high-affinity choline transporter 1-like [K14387]
* 115187374: high-affinity choline transporter 1-like isoform X1 [K14387]
* 115187380: high affinity choline transporter 1-like isoform X1 [K14387]
* 115199052: high-affinity choline transporter 1-like [K14387]
* 115153559: probable vesicular acetylcholine transporter-A [K14636]
* 115153564: probable vesicular acetylcholine transporter-A [K14636]
* 115162941: probable vesicular acetylcholine transporter-A [K14636]
* 115201732: probable vesicular acetylcholine transporter-A [K14636]
* 115151064: vesicular inhibitory amino acid transporter-like [K15015]
* 115166203: vesicular inhibitory amino acid transporter-like [K15015]
* 115168333: vesicular inhibitory amino acid transporter-like [K15015]
* 115193829: vesicular inhibitory amino acid transporter-like [K15015]
* 115207351: vesicular inhibitory amino acid transporter [K15015]
* pdyn (115166069): proenkephalin-B [K15840]
* 115156825: proenkephalin-A-like [K18832]
* penka (115169873): proenkephalin-A-like [K18832]
* penkb (115195704): proenkephalin-A [K18832]
* 115181935: protein kinase C beta type-like isoform X1 [K19662; EC 2.7.11.13]
* 115182231: protein kinase C beta type isoform X1 [K19662; EC 2.7.11.13]
* 115150817: opioid growth factor receptor-like protein 1 isoform X1 [K27951]
* 115152666: opioid growth factor receptor-like protein 1 [K27951]
* 115166164: opioid growth factor receptor [K27951]
* ogfrl1 (115193784): opioid growth factor receptor-like protein 1 isoform X1 [K27951]
* 115207612: opioid growth factor receptor isoform X1 [K27951]
* 115207613: opioid growth factor receptor isoform X1 [K27951]
